Nucleotide metabolism > pyrimidines > de novo biosynthesis
Arabidopsis thaliana, MapMan bin assignment (PLAZA 5.0)

Identifier: 6.2.1
Parent bin: Nucleotide metabolism > pyrimidines
Child terms with annotated genes: Nucleotide metabolism > pyrimidines > de novo biosynthesis > carbamoyl phosphate synthetase heterodimer (2); Nucleotide metabolism > pyrimidines > de novo biosynthesis > aspartate transcarbamoylase (1); Nucleotide metabolism > pyrimidines > de novo biosynthesis > dihydroorotase (1); Nucleotide metabolism > pyrimidines > de novo biosynthesis > dihydroorotate dehydrogenase (1); Nucleotide metabolism > pyrimidines > de novo biosynthesis > UMP synthase (1); Nucleotide metabolism > pyrimidines > de novo biosynthesis > CTP synthetase (5)

Nucleotide metabolism > pyrimidines > de novo biosynthesis > carbamoyl phosphate synthetase heterodimer (2):
- CARB (carbamoyl phosphate synthetase B)
- CARA (carbamoyl phosphate synthetase A)

Nucleotide metabolism > pyrimidines > de novo biosynthesis > aspartate transcarbamoylase (1):
PYRB

Nucleotide metabolism > pyrimidines > de novo biosynthesis > dihydroorotase (1):
PYR4

Nucleotide metabolism > pyrimidines > de novo biosynthesis > dihydroorotate dehydrogenase (1):
PYRD

Nucleotide metabolism > pyrimidines > de novo biosynthesis > UMP synthase (1):
- AT3G54470 (uridine 5'-monophosphate synthase / UMP synthase (PYRE-F) (UMPS))

Nucleotide metabolism > pyrimidines > de novo biosynthesis > CTP synthetase (5):
- AT2G34890 (CTP synthase family protein)
- AT4G02120 (CTP synthase family protein)
- AT1G30820 (CTP synthase family protein)
- emb2742 (CTP synthase family protein)
- AT4G20320 (CTP synthase family protein)
